Pathway: Fatty acid elongation - Nocardia asteroides
KEGG pathway nad00062
Organism: Nocardia asteroides (Prokaryotes > Bacteria > Actinomycetota > Nocardia)
Projected from a reference pathway through KEGG orthologs, so not all of it need apply to this organism.
Class: Metabolism > Lipid metabolism

## Reactions
3-Oxoacyl-CoA <=> (3S)-3-Hydroxyacyl-CoA. (3S)-3-Hydroxyacyl-CoA + NAD+ <=> 3-Oxoacyl-CoA + NADH + H+ (R01778, EC 1.1.1.35). Catalysed by 3-hydroxyacyl-CoA dehydrogenase: paaH_2 (NCTC11293_05196).
3-Oxohexanoyl-CoA <=> (S)-Hydroxyhexanoyl-CoA. (S)-Hydroxyhexanoyl-CoA + NAD+ <=> 3-Oxohexanoyl-CoA + NADH + H+ (R04748, EC 1.1.1.35). Catalysed by 3-hydroxyacyl-CoA dehydrogenase: paaH_2.
3-Oxooctanoyl-CoA <=> (S)-3-Hydroxyoctanoyl-CoA. (S)-3-Hydroxyoctanoyl-CoA + NAD+ <=> 3-Oxooctanoyl-CoA + NADH + H+ (R04745, EC 1.1.1.35). Catalysed by 3-hydroxyacyl-CoA dehydrogenase: paaH_2.
3-Oxodecanoyl-CoA <=> (S)-Hydroxydecanoyl-CoA. (S)-Hydroxydecanoyl-CoA + NAD+ <=> 3-Oxodecanoyl-CoA + NADH + H+ (R04743, EC 1.1.1.35). Catalysed by 3-hydroxyacyl-CoA dehydrogenase: paaH_2.
3-Oxododecanoyl-CoA <=> (S)-3-Hydroxydodecanoyl-CoA. (S)-3-Hydroxydodecanoyl-CoA + NAD+ <=> 3-Oxododecanoyl-CoA + NADH + H+ (R04741, EC 1.1.1.35). Catalysed by 3-hydroxyacyl-CoA dehydrogenase: paaH_2.
3-Oxotetradecanoyl-CoA <=> (S)-3-Hydroxytetradecanoyl-CoA. (S)-3-Hydroxytetradecanoyl-CoA + NAD+ <=> 3-Oxotetradecanoyl-CoA + NADH (R04739, EC 1.1.1.35). Catalysed by 3-hydroxyacyl-CoA dehydrogenase: paaH_2.
3-Oxopalmitoyl-CoA <=> (S)-3-Hydroxyhexadecanoyl-CoA. (S)-3-Hydroxyhexadecanoyl-CoA + NAD+ <=> 3-Oxopalmitoyl-CoA + NADH + H+ (R04737, EC 1.1.1.35). Catalysed by 3-hydroxyacyl-CoA dehydrogenase: paaH_2.
